Organism: Manihot esculenta. PlantSEED functional roles with their genes and reactions; genes were assigned by protein similarity to curated Arabidopsis enzymes.

Arginase (EC 3.5.3.1)
  genes: cassava4.1_011323m, cassava4.1_011300m
  H2O + L-Arginine => Ornithine + Urea
Ornithine aminotransferase (EC 2.6.1.13)
  genes: cassava4.1_006859m
  2-Oxoglutarate + Ornithine <=> L-Glutamate + L-Glutamate5-semialdehyde
Glutamate 5-kinase (EC 2.7.2.11)
  genes: cassava4.1_002381m, cassava4.1_002371m
  ATP + NADPH + L-Glutamate + H+ <=> NADP + ADP + Phosphate + L-Glutamate5-semialdehyde
Pyrroline-5-carboxylate reductase (EC 1.5.1.2)
  genes: cassava4.1_013665m
  NADPH + 2 H+ + 1-Pyrroline-5-carboxylate => NADP + L-Proline

PlantSEED subsystem: Proline metabolism.
Class: Amino acids
MetaCyc pathways covered: L-arginine degradation VI (arginase 2 pathway); L-proline biosynthesis I; L-proline biosynthesis III